KDO(2)-lipid A biosynthesis in Aristophania vespae

Class: Glycolipid biosynthesis. Proteins placed by automatic annotation (unreviewed entries).

Other members. Genes: acpP (GT348_04360, A0A6P1NL53)
